Pyrimidine synthesis in Bacteroides uniformis ERR2230160
Subsystem of AGORA2 Bacteroides uniformis ERR2230160, a genome-scale metabolic model of Bacteroides uniformis ERR2230160, version 2.01. It holds 12 reactions and 19 genes.

1. Carbamoyl-Phosphate Synthase (Glutamine-Hydrolysing), EC 6.3.5.5
   2 ATP + L-glutamine + H2O + Bicarbonate -> 2 ADP + Carbamoyl phosphate + L-glutamate + 2 H+ + phosphate  (cytosol)
   Genes: ERR2230160.contigs.RAST.CDS.4259 and (ERR2230160.contigs.RAST.CDS.4258 or ERR2230160.contigs.RAST.CDS.918)
   Rhea 18636; KEGG R00575; MetaNetX MNXR96485

2. aspartate carbamoyltransferase, EC 2.1.3.2
   L-aspartate + Carbamoyl phosphate -> N-Carbamoyl-L-aspartate + H+ + phosphate  (cytosol)
   Genes: ERR2230160.contigs.RAST.CDS.4042 or ERR2230160.contigs.RAST.CDS.4041
   Rhea 20016; KEGG R01397; MetaNetX MNXR96080

3. Dihydroorotase, EC 3.5.2.3
   (S)-dihydroorotate + H2O <-> N-Carbamoyl-L-aspartate + H+  (cytosol)
   Genes: ERR2230160.contigs.RAST.CDS.3013
   Rhea 24299; KEGG R01993; MetaNetX MNXR97428

4. CTP Synthase (Glutamine), EC 6.3.4.2
   ATP + L-glutamine + H2O + UTP -> ADP + CTP + L-glutamate + 2 H+ + phosphate  (cytosol)
   Genes: ERR2230160.contigs.RAST.CDS.4005
   Rhea 26429; KEGG R00573; MetaNetX MNXR96945

5. dihydoorotic acid dehydrogenase (quinone8), EC 1.3.5.2
   (S)-dihydroorotate + Ubiquinone-8 -> Orotate + Ubiquinol-8  (cytosol)
   Genes: ERR2230160.contigs.RAST.CDS.4177 and ERR2230160.contigs.RAST.CDS.4176
   MetaNetX MNXR68704

6. Orotidine-5-phosphate pyrophosphate phosphoribosyltransferase, EC 2.4.2.10
   Orotate + 5-Phospho-alpha-D-ribose 1-diphosphate -> Orotidine 5-phosphate + Diphosphate  (cytosol)
   Genes: ERR2230160.contigs.RAST.CDS.1172
   MetaNetX MNXR69599

7. Orotidine-5-Phosphate Decarboxylase, EC 4.1.1.23
   H+ + Orotidine 5-phosphate -> CO2 + UMP  (cytosol)
   Genes: ERR2230160.contigs.RAST.CDS.3388
   Rhea 11599; KEGG R00965; MetaNetX MNXR102190

8. dihydroorotic acid (menaquinone-8), EC 1.3.5.2
   (S)-dihydroorotate + Menaquinone 8 -> Menaquinol 8 + Orotate  (cytosol)
   Genes: ERR2230160.contigs.RAST.CDS.4177 and ERR2230160.contigs.RAST.CDS.4176
   MetaNetX MNXR26702

9. Uridine Kinase (ATP:Uridine), EC 2.7.1.213, 2.7.1.48
   ATP + Uridine -> ADP + H+ + UMP  (cytosol)
   Genes: ERR2230160.contigs.RAST.CDS.1027 or ERR2230160.contigs.RAST.CDS.1300
   KEGG R00964; MetaNetX MNXR105162

10. uridine kinase (GTP:Uridine), EC 2.7.1.48
   GTP + Uridine -> GDP + H+ + UMP  (cytosol)
   Genes: ERR2230160.contigs.RAST.CDS.1027 or ERR2230160.contigs.RAST.CDS.1300
   KEGG R00968; MetaNetX MNXR105163

11. uridine kinase (ITP:Uridine), EC 2.7.1.48
   ITP(3-) + Uridine -> H+ + IDP(3-) + UMP  (cytosol)
   Genes: ERR2230160.contigs.RAST.CDS.1027 or ERR2230160.contigs.RAST.CDS.1300
   KEGG R00970; MetaNetX MNXR105164

12. yUMP synthetase, EC 4.2.1.70
   alpha-D-Ribose 5-phosphate + uracil <-> H2O + Pseudouridine 5-phosphate  (cytosol)
   Genes: (ERR2230160.contigs.RAST.CDS.1728 and ERR2230160.contigs.RAST.CDS.3342) or (ERR2230160.contigs.RAST.CDS.921 and ERR2230160.contigs.RAST.CDS.260 and unknown gene and ERR2230160.contigs.RAST.CDS.1154 and ERR2230160.contigs.RAST.CDS.2618 and unknown gene)
   MetaNetX MNXR70083

Genes: ERR2230160.contigs.RAST.CDS.4042, ERR2230160.contigs.RAST.CDS.4041, ERR2230160.contigs.RAST.CDS.4259, ERR2230160.contigs.RAST.CDS.4258, ERR2230160.contigs.RAST.CDS.918, ERR2230160.contigs.RAST.CDS.4005, ERR2230160.contigs.RAST.CDS.4177, ERR2230160.contigs.RAST.CDS.4176, ERR2230160.contigs.RAST.CDS.3013, ERR2230160.contigs.RAST.CDS.3388, ERR2230160.contigs.RAST.CDS.1172, ERR2230160.contigs.RAST.CDS.1027, ERR2230160.contigs.RAST.CDS.1300, ERR2230160.contigs.RAST.CDS.1728, ERR2230160.contigs.RAST.CDS.3342, ERR2230160.contigs.RAST.CDS.921, ERR2230160.contigs.RAST.CDS.260, ERR2230160.contigs.RAST.CDS.1154, ERR2230160.contigs.RAST.CDS.2618